Coenzyme F0 biosynthesis in Novosphingobium sediminicola

Class: Cofactor biosynthesis. Proteins placed by automatic annotation (unreviewed entries).

Member: 5-amino-6-(D-ribitylamino)uracil--L-tyrosine 4-hydroxyphenyl transferase (EC 2.5.1.147); 7,8-didemethyl-8-hydroxy-5-deazariboflavin synthase (EC 4.3.1.32). Genes: GGR38_003056 (A0A7W6CGI4)
  5-amino-6-(D-ribitylamino)uracil + L-tyrosine + S-adenosyl-L-methionine = 5-amino-5-(4-hydroxybenzyl)-6-(D-ribitylimino)-5,6-dihydrouracil + 2-iminoacetate + 5'-deoxyadenosine + L-methionine + H(+) [RHEA:55200]
  5-amino-5-(4-hydroxybenzyl)-6-(D-ribitylimino)-5,6-dihydrouracil + S-adenosyl-L-methionine = 7,8-didemethyl-8-hydroxy-5-deazariboflavin + 5'-deoxyadenosine + L-methionine + NH4(+) + H(+) [RHEA:55204]
